RNA biosynthesis > transcriptional regulation (part 2 of 2)
Setaria italica, MapMan bin assignment (PLAZA 5.0)

Identifier: 15.5
Parent bin: RNA biosynthesis
Child terms with annotated genes: RNA biosynthesis > transcriptional regulation > C2C2 transcription factor superfamily (96); RNA biosynthesis > transcriptional regulation > transcription factor (E2F) (6); RNA biosynthesis > transcriptional regulation > transcription factor (EIL) (6); RNA biosynthesis > transcriptional regulation > transcription factor (GRAS) (57); RNA biosynthesis > transcriptional regulation > transcription factor (HSF) (27); RNA biosynthesis > transcriptional regulation > transcription factor (MADS/AGL) (73); RNA biosynthesis > transcriptional regulation > transcription factor (C2H2-ZF) (116); RNA biosynthesis > transcriptional regulation > transcription factor (C3H-ZF) (36); RNA biosynthesis > transcriptional regulation > transcription factor (NAC) (137); RNA biosynthesis > transcriptional regulation > transcription factor (SBP) (18); RNA biosynthesis > transcriptional regulation > transcription factor (TCP) (22); RNA biosynthesis > transcriptional regulation > MYB  transcription factor superfamily (219); RNA biosynthesis > transcriptional regulation > transcription factor (Trihelix) (23); RNA biosynthesis > transcriptional regulation > transcription factor (TUB) (16); RNA biosynthesis > transcriptional regulation > WRKY transcription factor activity (113); RNA biosynthesis > transcriptional regulation > transcription factor (ARR-B) (9); RNA biosynthesis > transcriptional regulation > transcription factor (AS2/LOB) (33); RNA biosynthesis > transcriptional regulation > transcription factor (ARID) (4); RNA biosynthesis > transcriptional regulation > transcription factor (CAMTA) (7); RNA biosynthesis > transcriptional regulation > transcription factor (ELF3) (2); RNA biosynthesis > transcriptional regulation > transcription factor (GeBP) (11); RNA biosynthesis > transcriptional regulation > transcription factor (PHD) (7); RNA biosynthesis > transcriptional regulation > Homeobox  transcription factor superfamily (107); RNA biosynthesis > transcriptional regulation > transcription factor (bHLH) (202); RNA biosynthesis > transcriptional regulation > transcription factor (S1Fa) (1); RNA biosynthesis > transcriptional regulation > transcription factor (BBR/BPC) (3); RNA biosynthesis > transcriptional regulation > transcription factor (BSD) (9); RNA biosynthesis > transcriptional regulation > transcription factor (VOZ) (2); RNA biosynthesis > transcriptional regulation > transcription factor (OFP) (34); RNA biosynthesis > transcriptional regulation > phosphatase-type transcription factor (DBP) (7); RNA biosynthesis > transcriptional regulation > transcription factor (BZR) (9); RNA biosynthesis > transcriptional regulation > transcription factor (LFY) (1); RNA biosynthesis > transcriptional regulation > transcription factor (LIM) (6); RNA biosynthesis > transcriptional regulation > bZIP  transcription factor superfamily (96); RNA biosynthesis > transcriptional regulation > transcription factor (HRT) (3); RNA biosynthesis > transcriptional regulation > transcription factor (PLATZ) (19); RNA biosynthesis > transcriptional regulation > transcription factor (ULT) (1); RNA biosynthesis > transcriptional regulation > transcription factor (TIFY) (12); RNA biosynthesis > transcriptional regulation > transcription factor (FRS/FRF) (40); RNA biosynthesis > transcriptional regulation > transcription factor (SRS) (5); RNA biosynthesis > transcriptional regulation > transcription factor (HUA2) (3); RNA biosynthesis > transcriptional regulation > transcription factor (DPB3) (2); RNA biosynthesis > transcriptional regulation > NF-Y transcription factor complex (32); RNA biosynthesis > transcriptional regulation > B3  transcription factor superfamily (58); RNA biosynthesis > transcriptional regulation > GRF-GIF transcription factor complex (13); RNA biosynthesis > transcriptional regulation > transcriptional repression (27); RNA biosynthesis > transcriptional regulation > transcriptional co-activator (BET/GTE) (13); RNA biosynthesis > transcriptional regulation > transcriptional co-activator (P15) (2); RNA biosynthesis > transcriptional regulation > transcriptional co-regulator (Pirin) (4); RNA biosynthesis > transcriptional regulation > NIN-like  transcription factor superfamily (14); RNA biosynthesis > transcriptional regulation > AP2/ERF  transcription factor superfamily (142); RNA biosynthesis > transcriptional regulation > AHL transcription factor superfamily (25); RNA biosynthesis > transcriptional regulation > transcription factor (TCX/CPP) (10)

RNA biosynthesis > transcriptional regulation > transcription factor (ELF3) (2):
- Seita.3G121000
- Seita.5G204600

RNA biosynthesis > transcriptional regulation > transcription factor (GeBP) (11):
Seita.9G391800, Seita.2G404900, Seita.1G227100, Seita.6G178200, Seita.3G269200, Seita.9G121300, Seita.4G083500, Seita.5G062000, Seita.7G001200, Seita.2G225800, Seita.6G178300

RNA biosynthesis > transcriptional regulation > transcription factor (PHD) (7):
- Seita.8G084400
- Seita.5G400600
- Seita.9G115900
- Seita.2G224700
- Seita.7G319900
- Seita.2G420800
- Seita.8G031100

RNA biosynthesis > transcriptional regulation > Homeobox  transcription factor superfamily (107):
- Seita.6G187700
- Seita.2G284000
- Seita.6G108000
- Seita.4G006100
- Seita.1G088000
- Seita.5G027000
- Seita.3G043800
- Seita.4G029000
- Seita.6G176400
- Seita.4G084600
- Seita.9G109300
- Seita.1G087900
- Seita.5G273000
- Seita.7G307300
- Seita.2G436700
- Seita.9G158800
- Seita.3G134200
- Seita.5G344800
- Seita.7G246700
- Seita.9G560100
- Seita.5G381300
- Seita.4G239300
- Seita.4G199200
- Seita.3G027800
- Seita.2G114000
- Seita.9G524200
- Seita.9G115100
- Seita.9G321500
- Seita.1G335800
- Seita.4G029200
- Seita.1G030600
- Seita.8G080800
- Seita.2G204400
- Seita.5G360500
- Seita.3G395000
- Seita.9G245000
- Seita.2G368600
- Seita.1G201700
- Seita.5G376400
- Seita.6G161100
- Seita.9G105300
- Seita.9G503700
- Seita.9G481800
- Seita.8G040900
- Seita.5G079000
- Seita.2G236300
- Seita.7G187800
- Seita.2G204500
- Seita.9G528900
- Seita.9G109500
- Seita.4G245400
- Seita.7G061100
- Seita.1G253700
- Seita.9G139600
- Seita.6G145000
- Seita.6G185900
- Seita.9G511500
- Seita.9G418900
- Seita.3G176600
- Seita.2G112400
- Seita.1G060600
- Seita.2G282200
- Seita.9G248400
- Seita.5G326100
- Seita.5G385900
- Seita.4G224400
- Seita.7G102000
- Seita.9G219700
- Seita.2G025300
- Seita.3G404800
- Seita.9G301000
- Seita.5G241600
- Seita.7G334400
- Seita.9G343300
- Seita.9G309800
- Seita.7G060900
- Seita.3G220700
- Seita.9G074700
- Seita.5G263100
- Seita.6G039900
- Seita.7G203300
- Seita.8G001300
- Seita.2G200300
- Seita.7G063300
- Seita.9G142500
- Seita.8G007100
- Seita.6G072700
- Seita.5G141300
- Seita.7G263200
- Seita.1G290100
- Seita.2G236800
- Seita.8G063700
- Seita.6G090700
- Seita.3G145800
- Seita.9G139700
- Seita.8G215200
- Seita.9G572600
- Seita.9G258100
- Seita.5G442400
- Seita.9G560500
- Seita.2G193200
- Seita.5G316900
- Seita.3G098100
- Seita.7G184600
- Seita.1G306100
- Seita.3G050400
- Seita.6G160500

RNA biosynthesis > transcriptional regulation > transcription factor (bHLH) (202):
Seita.2G205900, Seita.7G239800, Seita.3G377300, Seita.7G058600, Seita.2G241500, Seita.2G238000, Seita.5G289400, Seita.3G112500, Seita.2G235400, Seita.9G300700, Seita.1G123900, Seita.9G511700, Seita.6G157300, Seita.9G499300, Seita.5G004700, Seita.7G195400, Seita.9G257900, Seita.2G277700, Seita.2G440000, Seita.5G455700, Seita.7G269300, Seita.7G250800, Seita.9G257600, Seita.2G269400, Seita.7G045200,
Seita.9G378600, Seita.3G055600, Seita.5G075100, Seita.8G180600, Seita.4G154500, Seita.6G069500, Seita.2G057800, Seita.9G449800, Seita.1G142300, Seita.1G155800, Seita.4G041700, Seita.3G189000, Seita.5G113600, Seita.2G400400, Seita.8G079800, Seita.6G234300, Seita.6G098100, Seita.9G080400, Seita.7G258600, Seita.9G108200, Seita.2G349800, Seita.9G300800, Seita.9G160700, Seita.1G105000, Seita.9G067200,
Seita.6G217500, Seita.1G223700, Seita.5G368600, Seita.8G113400, Seita.1G064600, Seita.6G204700, Seita.9G454200, Seita.3G370500, Seita.7G107800, Seita.1G200500, Seita.3G163100, Seita.5G152000, Seita.6G008300, Seita.9G143800, Seita.1G279300, Seita.3G080400, Seita.9G054800, Seita.9G098200, Seita.5G072900, Seita.5G001500, Seita.3G283800, Seita.3G083900, Seita.2G071300, Seita.1G357300, Seita.1G188600,
Seita.3G401700, Seita.2G277500, Seita.5G182300, Seita.9G167900, Seita.9G523600, Seita.5G072700, Seita.6G231000, Seita.9G144000, Seita.5G204500, Seita.9G469400, Seita.1G289600, Seita.8G016100, Seita.1G188300, Seita.8G135600, Seita.9G554100, Seita.5G416200, Seita.6G191000, Seita.9G378100, Seita.3G113200, Seita.5G158200, Seita.1G293000, Seita.9G041300, Seita.3G377400, Seita.2G342600, Seita.5G151800,
Seita.3G384900, Seita.6G144400, Seita.7G218400, Seita.5G208300, Seita.8G203900, Seita.4G283600, Seita.J004700, Seita.1G105100, Seita.1G034600, Seita.1G268300, Seita.2G252900, Seita.9G267300, Seita.6G233700, Seita.3G220600, Seita.7G273100, Seita.9G325700, Seita.1G319800, Seita.6G233600, Seita.7G149900, Seita.4G097200, Seita.3G025000, Seita.2G202100, Seita.7G167600, Seita.7G222500, Seita.1G013200,
Seita.4G010200, Seita.9G523400, Seita.6G234100, Seita.4G235200, Seita.5G411500, Seita.1G350600, Seita.5G336800, Seita.2G263000, Seita.5G030500, Seita.4G088500, Seita.1G142400, Seita.9G084000, Seita.1G118500, Seita.5G034000, Seita.1G285400, Seita.9G110600, Seita.1G147000, Seita.4G009800, Seita.5G234000, Seita.1G327200, Seita.4G049500, Seita.6G186600, Seita.9G310400, Seita.9G384500, Seita.6G234200,
Seita.7G045300, Seita.5G438300, Seita.3G354400, Seita.6G234000, Seita.6G192000, Seita.9G426800, Seita.7G045100, Seita.1G292900, Seita.7G070000, Seita.5G069700, Seita.9G480900, Seita.2G228700, Seita.6G063700, Seita.9G482300, Seita.1G347700, Seita.3G376900, Seita.1G188200, Seita.5G342800, Seita.6G233800, Seita.5G235900, Seita.2G310900, Seita.1G303900, Seita.9G548800, Seita.5G426500, Seita.4G167700,
Seita.3G055700, Seita.5G138900, Seita.9G426700, Seita.7G044900, Seita.9G143900, Seita.7G069900, Seita.6G226500, Seita.4G216400, Seita.2G346000, Seita.3G377000, Seita.4G193400, Seita.6G233900, Seita.5G288300, Seita.7G145100, Seita.6G180200, Seita.5G008200, Seita.7G098400, Seita.2G081900, Seita.9G562000, Seita.2G029600, Seita.3G128100, Seita.2G373500, Seita.1G110100, Seita.5G097900, Seita.6G042600,
Seita.6G184600, Seita.9G049500

RNA biosynthesis > transcriptional regulation > transcription factor (S1Fa) (1):
Seita.7G088400

RNA biosynthesis > transcriptional regulation > transcription factor (BBR/BPC) (3):
Seita.2G111200 Seita.9G475900 Seita.4G020600

RNA biosynthesis > transcriptional regulation > transcription factor (BSD) (9):
- Seita.1G303600
- Seita.2G413500
- Seita.4G056100
- Seita.8G152400
- Seita.3G026300
- Seita.5G046200
- Seita.9G107100
- Seita.3G182700
- Seita.5G330800

RNA biosynthesis > transcriptional regulation > transcription factor (VOZ) (2):
Seita.3G178700 Seita.5G320800

RNA biosynthesis > transcriptional regulation > transcription factor (OFP) (34):
- Seita.9G412200
- Seita.7G297200
- Seita.8G037200
- Seita.5G391600
- Seita.5G318600
- Seita.9G504200
- Seita.3G130900
- Seita.9G558100
- Seita.3G225700
- Seita.9G245400
- Seita.5G391700
- Seita.2G184300
- Seita.3G225800
- Seita.5G211000
- Seita.9G533600
- Seita.3G078700
- Seita.7G115500
- Seita.3G205300
- Seita.8G037300
- Seita.7G093000
- Seita.1G272200
- Seita.5G128600
- Seita.6G002800
- Seita.5G307100
- Seita.5G233400
- Seita.5G010800
- Seita.5G363400
- Seita.7G208400
- Seita.3G178000
- Seita.2G432400
- Seita.7G297300
- Seita.9G344600
- Seita.3G008900
- Seita.3G286300

RNA biosynthesis > transcriptional regulation > phosphatase-type transcription factor (DBP) (7):
- Seita.1G353300
- Seita.3G052200
- Seita.4G052700
- Seita.4G226100
- Seita.5G029600
- Seita.9G340800
- Seita.9G554600

RNA biosynthesis > transcriptional regulation > transcription factor (BZR) (9):
- Seita.4G179900
- Seita.3G384300
- Seita.1G099800
- Seita.1G024500
- Seita.2G367800
- Seita.5G124900
- Seita.5G143700
- Seita.3G384500
- Seita.3G384400

RNA biosynthesis > transcriptional regulation > transcription factor (LFY) (1):
Seita.7G222300

RNA biosynthesis > transcriptional regulation > transcription factor (LIM) (6):
- Seita.1G250500
- Seita.3G353200
- Seita.4G104700
- Seita.7G179500
- Seita.9G201000
- Seita.9G458000

RNA biosynthesis > transcriptional regulation > bZIP  transcription factor superfamily (96):
- Seita.2G253800
- Seita.9G141500
- Seita.2G432800
- Seita.9G424200
- Seita.5G451100
- Seita.3G379700
- Seita.9G474400
- Seita.5G356200
- Seita.3G195300
- Seita.3G224800
- Seita.4G118000
- Seita.3G148700
- Seita.2G291300
- Seita.2G411200
- Seita.6G180900
- Seita.6G240100
- Seita.5G112700
- Seita.4G215800
- Seita.1G184600
- Seita.3G050300
- Seita.3G230700
- Seita.4G281600
- Seita.1G304600
- Seita.5G389500
- Seita.1G050400
- Seita.3G140700
- Seita.5G322800
- Seita.6G044300
- Seita.2G278200
- Seita.3G228000
- Seita.2G169700
- Seita.1G096900
- Seita.1G052000
- Seita.2G057600
- Seita.1G331600
- Seita.9G075300
- Seita.8G042500
- Seita.9G557500
- Seita.4G082000
- Seita.1G019600
- Seita.7G294400
- Seita.5G393800
- Seita.3G335400
- Seita.2G023400
- Seita.4G187300
- Seita.5G148300
- Seita.1G068600
- Seita.8G036300
- Seita.3G198400
- Seita.2G439900
- Seita.7G151800
- Seita.9G059700
- Seita.5G251200
- Seita.5G122900
- Seita.8G094700
- Seita.5G353800
- Seita.5G325300
- Seita.5G389300
- Seita.4G282900
- Seita.8G034600
- Seita.3G403600
- Seita.7G277000
- Seita.9G412700
- Seita.5G350800
- Seita.1G043800
- Seita.9G430300
- Seita.9G421000
- Seita.5G038900
- Seita.2G229500
- Seita.6G232500
- Seita.3G242900
- Seita.7G255800
- Seita.7G299100
- Seita.4G122900
- Seita.4G208300
- Seita.2G438700
- Seita.2G163200
- Seita.6G231100
- Seita.6G123200
- Seita.1G054600
- Seita.3G193300
- Seita.2G241300
- Seita.2G274100
- Seita.1G101000
- Seita.4G224000
- Seita.9G043000
- Seita.5G191600
- Seita.6G190600
- Seita.4G212900
- Seita.3G090500
- Seita.5G024800
- Seita.9G345200
- Seita.7G158200
- Seita.9G055600
- Seita.2G081300
- Seita.7G317200

RNA biosynthesis > transcriptional regulation > transcription factor (HRT) (3):
- Seita.J029600
- Seita.2G371900
- Seita.9G322300

RNA biosynthesis > transcriptional regulation > transcription factor (PLATZ) (19):
Seita.1G052800, Seita.1G053000, Seita.1G053200, Seita.1G059500, Seita.1G070800, Seita.1G262200, Seita.1G279800, Seita.4G184500, Seita.4G211200, Seita.5G163100, Seita.5G173900, Seita.5G187200, Seita.5G187400, Seita.6G250600, Seita.7G218800, Seita.9G311100, Seita.9G373300, Seita.9G373400, Seita.9G484400

RNA biosynthesis > transcriptional regulation > transcription factor (ULT) (1):
- Seita.5G340400

RNA biosynthesis > transcriptional regulation > transcription factor (TIFY) (12):
Seita.3G034300, Seita.6G154400, Seita.9G517900, Seita.9G252500, Seita.2G217500, Seita.9G251600, Seita.2G388400, Seita.2G200400, Seita.9G518000, Seita.9G518100, Seita.9G371000, Seita.9G252900

RNA biosynthesis > transcriptional regulation > transcription factor (FRS/FRF) (40):
- Seita.9G115200
- Seita.2G152300
- Seita.1G186800
- Seita.4G073400
- Seita.4G049000
- Seita.7G026200
- Seita.8G010400
- Seita.4G225600
- Seita.2G321800
- Seita.2G209300
- Seita.4G017600
- Seita.9G517600
- Seita.6G000400
- Seita.9G291600
- Seita.3G094700
- Seita.1G189800
- Seita.2G330400
- Seita.8G240700
- Seita.6G102800
- Seita.2G353500
- Seita.9G189000
- Seita.9G015500
- Seita.7G237000
- Seita.5G200800
- Seita.2G313900
- Seita.5G122600
- Seita.7G033900
- Seita.9G330900
- Seita.2G388600
- Seita.2G273400
- Seita.7G295500
- Seita.9G465600
- Seita.6G049500
- Seita.7G136700
- Seita.6G178400
- Seita.7G070800
- Seita.5G182000
- Seita.3G305900
- Seita.7G034000
- Seita.2G321500

RNA biosynthesis > transcriptional regulation > transcription factor (SRS) (5):
- Seita.2G286000
- Seita.3G259600
- Seita.4G277500
- Seita.5G456500
- Seita.6G237600

RNA biosynthesis > transcriptional regulation > transcription factor (HUA2) (3):
Seita.9G398300 Seita.2G414600 Seita.6G001200

RNA biosynthesis > transcriptional regulation > transcription factor (DPB3) (2):
Seita.9G007700, Seita.5G130000

RNA biosynthesis > transcriptional regulation > NF-Y transcription factor complex (32):
- Seita.2G247700
- Seita.4G268300
- Seita.1G286100
- Seita.3G394900
- Seita.2G384900
- Seita.3G213800
- Seita.2G085600
- Seita.6G045900
- Seita.6G196700
- Seita.2G383900
- Seita.5G371200
- Seita.3G138600
- Seita.2G037100
- Seita.9G155700
- Seita.3G390100
- Seita.4G125400
- Seita.3G390000
- Seita.5G443800
- Seita.1G302800
- Seita.6G027500
- Seita.1G071900
- Seita.9G521100
- Seita.5G443700
- Seita.3G010800
- Seita.9G365700
- Seita.4G125500
- Seita.4G125300
- Seita.9G468100
- Seita.1G302900
- Seita.9G129400
- Seita.9G367200
- Seita.1G338100

RNA biosynthesis > transcriptional regulation > B3  transcription factor superfamily (58):
- Seita.1G077200
- Seita.1G090900
- Seita.1G195500
- Seita.1G241500
- Seita.1G273900
- Seita.2G353300
- Seita.2G432900
- Seita.3G003300
- Seita.3G016300
- Seita.3G020000
- Seita.3G028100
- Seita.3G147000
- Seita.3G158300
- Seita.3G179300
- Seita.3G202300
- Seita.3G321500
- Seita.3G372300
- Seita.3G372500
- Seita.3G372600
- Seita.3G372700
- Seita.3G394000
- Seita.4G005900
- Seita.4G040100
- Seita.4G240600
- Seita.4G257800
- Seita.4G262300
- Seita.5G004300
- Seita.5G005600
- Seita.5G096700
- Seita.5G096800
- Seita.5G096900
- Seita.5G243800
- Seita.5G265200
- Seita.5G280700
- Seita.5G293900
- Seita.5G321300
- Seita.5G423900
- Seita.5G438100
- Seita.6G001300
- Seita.6G024700
- Seita.6G055600
- Seita.6G064600
- Seita.6G212000
- Seita.7G108100
- Seita.7G169600
- Seita.7G211000
- Seita.7G266200
- Seita.7G298100
- Seita.8G036800
- Seita.8G067000
- Seita.8G135700
- Seita.9G166000
- Seita.9G167200
- Seita.9G219800
- Seita.9G342100
- Seita.9G356700
- Seita.9G515300
- Seita.9G562700

RNA biosynthesis > transcriptional regulation > GRF-GIF transcription factor complex (13):
- Seita.1G271800
- Seita.1G287100
- Seita.1G338700
- Seita.2G309100
- Seita.3G360000
- Seita.4G012400
- Seita.4G086400
- Seita.7G224500
- Seita.8G149500
- Seita.8G193300
- Seita.9G104500
- Seita.9G107700
- Seita.9G141900

RNA biosynthesis > transcriptional regulation > transcriptional repression (27):
Seita.9G490900, Seita.5G220300, Seita.9G466100, Seita.9G362700, Seita.9G002000, Seita.2G381600, Seita.8G073600, Seita.5G220100, Seita.5G148600, Seita.2G044700, Seita.4G015400, Seita.1G362300, Seita.7G279800, Seita.5G058500, Seita.5G112600, Seita.3G149600, Seita.6G051500, Seita.9G573200, Seita.5G125300, Seita.4G173300, Seita.5G007900, Seita.4G110900, Seita.5G220000, Seita.3G188300, Seita.5G269100,
Seita.5G322700, Seita.3G149900

RNA biosynthesis > transcriptional regulation > transcriptional co-activator (BET/GTE) (13):
- Seita.1G016100
- Seita.1G016200
- Seita.1G222200
- Seita.2G326000
- Seita.4G027300
- Seita.5G149400
- Seita.5G245000
- Seita.6G035700
- Seita.6G078100
- Seita.6G200600
- Seita.7G242300
- Seita.8G053600
- Seita.J025900

RNA biosynthesis > transcriptional regulation > transcriptional co-activator (P15) (2):
- Seita.1G192300
- Seita.5G288400

RNA biosynthesis > transcriptional regulation > transcriptional co-regulator (Pirin) (4):
- Seita.2G251500
- Seita.2G065300
- Seita.9G013900
- Seita.6G125500

RNA biosynthesis > transcriptional regulation > NIN-like  transcription factor superfamily (14):
- Seita.4G099100
- Seita.1G318600
- Seita.5G004100
- Seita.7G199700
- Seita.6G248300
- Seita.5G196100
- Seita.8G074000
- Seita.7G019600
- Seita.1G094300
- Seita.2G298700
- Seita.9G553000
- Seita.3G084600
- Seita.3G091700
- Seita.1G318500

RNA biosynthesis > transcriptional regulation > AP2/ERF  transcription factor superfamily (142):
Seita.9G516600 Seita.2G138200 Seita.5G320400 Seita.9G565800 Seita.6G169900 Seita.4G060700 Seita.2G280900 Seita.3G355000 Seita.7G290600 Seita.9G075100 Seita.3G031600 Seita.2G091100 Seita.2G430400 Seita.5G061200 Seita.7G188700 Seita.1G351800 Seita.9G268700 Seita.7G109400 Seita.6G253300 Seita.5G466800 Seita.9G170100 Seita.5G115000 Seita.7G188500 Seita.7G262800 Seita.3G289200
Seita.9G038700 Seita.2G080100 Seita.5G406200 Seita.6G141600 Seita.5G096700 Seita.1G342700 Seita.1G217000 Seita.1G259200 Seita.5G096900 Seita.7G266200 Seita.3G139200 Seita.4G180800 Seita.5G356300 Seita.7G176700 Seita.2G188000 Seita.1G027000 Seita.3G065700 Seita.9G323300 Seita.9G520500 Seita.1G174100 Seita.9G482500 Seita.7G232100 Seita.7G263000 Seita.2G172400 Seita.9G348300
Seita.9G426400 Seita.2G079900 Seita.2G138400 Seita.6G181700 Seita.3G237600 Seita.1G044700 Seita.7G188600 Seita.7G036100 Seita.2G280700 Seita.3G257700 Seita.9G509400 Seita.3G191900 Seita.9G238200 Seita.5G348000 Seita.7G081300 Seita.7G205100 Seita.9G538700 Seita.9G350800 Seita.3G281000 Seita.3G021800 Seita.1G257300 Seita.8G081600 Seita.1G217100 Seita.2G172500 Seita.1G027100
Seita.7G308300 Seita.3G158300 Seita.2G209900 Seita.8G107100 Seita.9G500100 Seita.7G322700 Seita.2G024300 Seita.2G215500 Seita.1G323500 Seita.2G077200 Seita.3G145700 Seita.8G005700 Seita.6G227100 Seita.9G035800 Seita.5G015800 Seita.3G165200 Seita.8G046300 Seita.4G033700 Seita.5G022000 Seita.8G031800 Seita.4G222600 Seita.4G051200 Seita.4G065700 Seita.3G368800 Seita.5G250500
Seita.3G033600 Seita.3G044600 Seita.5G096800 Seita.5G141600 Seita.4G092200 Seita.5G348100 Seita.8G126300 Seita.5G280700 Seita.1G055900 Seita.1G248300 Seita.1G257600 Seita.5G415800 Seita.1G165600 Seita.9G521500 Seita.2G073200 Seita.1G259000 Seita.9G320700 Seita.7G080300 Seita.2G156200 Seita.4G191300 Seita.4G041600 Seita.5G394300 Seita.4G204700 Seita.2G073100 Seita.2G390000
Seita.2G230500 Seita.2G427300 Seita.6G164700 Seita.3G192000 Seita.9G516500 Seita.9G516700 Seita.1G174700 Seita.1G232200 Seita.1G319700 Seita.1G196400 Seita.3G207800 Seita.8G031900 Seita.7G186400 Seita.2G156100 Seita.5G089100 Seita.1G259100 Seita.2G364700

RNA biosynthesis > transcriptional regulation > AHL transcription factor superfamily (25):
- Seita.1G103600
- Seita.1G149200
- Seita.1G294800
- Seita.1G370000
- Seita.1G373000
- Seita.1G373400
- Seita.2G137500
- Seita.2G235600
- Seita.2G255100
- Seita.3G009900
- Seita.4G026200
- Seita.4G141100
- Seita.4G141800
- Seita.4G212100
- Seita.6G053700
- Seita.6G084100
- Seita.6G185100
- Seita.6G207700
- Seita.6G252900
- Seita.7G217900
- Seita.7G218100
- Seita.7G320100
- Seita.8G030500
- Seita.9G312700
- Seita.9G460700

RNA biosynthesis > transcriptional regulation > transcription factor (TCX/CPP) (10):
Seita.1G122800 Seita.2G050700 Seita.3G184600 Seita.3G381900 Seita.3G382000 Seita.4G161800 Seita.5G224200 Seita.5G326500 Seita.6G132300 Seita.9G161100
